(S)-allantoin degradation in Devosia soli

Class: Nitrogen metabolism. Proteins placed by automatic annotation (unreviewed entries).

Member: ureidoglycolate lyase (EC 4.3.2.3). Genes: allA (VW35_07290, A0A0F5LDF0)
  (S)-ureidoglycolate = urea + glyoxylate [RHEA:11304]
